Cellular respiration > oxidative phosphorylation > alternative NAD(P)H dehydrogenase activities > uncoupling protein
Arabidopsis thaliana, MapMan bin assignment (Mercator4 X4, Ensembl Plants 39)

Identifier: 2.4.2.3
Parent bin: Cellular respiration > oxidative phosphorylation > alternative NAD(P)H dehydrogenase activities

Genes assigned to this bin (1):
- UCP2 (uncoupling protein 2)
